Regulon: WALNUT_00013425 targets
Species: Juglans regia
Database: PlantRegMap
Method: promoter scan with the factor's binding motif, no further support

Genes with the motif in their promoter (267):
WALNUT_00000067, WALNUT_00000104, WALNUT_00000203, WALNUT_00000225, WALNUT_00000339, WALNUT_00000705, WALNUT_00000745, WALNUT_00000878, WALNUT_00000889, WALNUT_00001031, WALNUT_00001099, WALNUT_00001217, WALNUT_00001234, WALNUT_00001317, WALNUT_00001465, WALNUT_00001516, WALNUT_00001521, WALNUT_00001614, WALNUT_00001939, WALNUT_00002024, WALNUT_00002404, WALNUT_00002454, WALNUT_00002631, WALNUT_00002648, WALNUT_00002708,
WALNUT_00002742, WALNUT_00003325, WALNUT_00003537, WALNUT_00003615, WALNUT_00003656, WALNUT_00003724, WALNUT_00003756, WALNUT_00003878, WALNUT_00003923, WALNUT_00004086, WALNUT_00004438, WALNUT_00004596, WALNUT_00004630, WALNUT_00004972, WALNUT_00005053, WALNUT_00005077, WALNUT_00005100, WALNUT_00005154, WALNUT_00005189, WALNUT_00005265, WALNUT_00005271, WALNUT_00005428, WALNUT_00005476, WALNUT_00005717, WALNUT_00005778,
WALNUT_00005817, WALNUT_00005849, WALNUT_00005886, WALNUT_00006002, WALNUT_00006053, WALNUT_00006193, WALNUT_00006343, WALNUT_00006352, WALNUT_00006482, WALNUT_00006638, WALNUT_00006748, WALNUT_00007180, WALNUT_00007351, WALNUT_00007772, WALNUT_00007832, WALNUT_00007939, WALNUT_00007942, WALNUT_00007998, WALNUT_00008047, WALNUT_00008223, WALNUT_00008224, WALNUT_00008264, WALNUT_00008389, WALNUT_00008479, WALNUT_00008516,
WALNUT_00008574, WALNUT_00008778, WALNUT_00008847, WALNUT_00009190, WALNUT_00009367, WALNUT_00009402, WALNUT_00009479, WALNUT_00009510, WALNUT_00009650, WALNUT_00009744, WALNUT_00009792, WALNUT_00010233, WALNUT_00010511, WALNUT_00010578, WALNUT_00010607, WALNUT_00010688, WALNUT_00010714, WALNUT_00010861, WALNUT_00010971, WALNUT_00011222, WALNUT_00011311, WALNUT_00011314, WALNUT_00011535, WALNUT_00011546, WALNUT_00011560,
WALNUT_00011730, WALNUT_00011884, WALNUT_00011893, WALNUT_00011894, WALNUT_00011955, WALNUT_00012032, WALNUT_00012040, WALNUT_00012063, WALNUT_00012260, WALNUT_00012345, WALNUT_00012385, WALNUT_00012389, WALNUT_00012485, WALNUT_00012627, WALNUT_00012652, WALNUT_00012695, WALNUT_00013110, WALNUT_00013383, WALNUT_00013416, WALNUT_00013451, WALNUT_00013534, WALNUT_00013759, WALNUT_00013839, WALNUT_00013885, WALNUT_00014003,
WALNUT_00014081, WALNUT_00014310, WALNUT_00014392, WALNUT_00014539, WALNUT_00014565, WALNUT_00014701, WALNUT_00014751, WALNUT_00014757, WALNUT_00014862, WALNUT_00014900, WALNUT_00014901, WALNUT_00015312, WALNUT_00015368, WALNUT_00015396, WALNUT_00015621, WALNUT_00015872, WALNUT_00016011, WALNUT_00016105, WALNUT_00016106, WALNUT_00016163, WALNUT_00016209, WALNUT_00016499, WALNUT_00016564, WALNUT_00017286, WALNUT_00017457,
WALNUT_00017464, WALNUT_00017493, WALNUT_00017541, WALNUT_00017908, WALNUT_00018035, WALNUT_00018046, WALNUT_00018448, WALNUT_00018501, WALNUT_00018869, WALNUT_00019010, WALNUT_00019043, WALNUT_00019197, WALNUT_00019247, WALNUT_00019422, WALNUT_00019656, WALNUT_00019702, WALNUT_00019780, WALNUT_00019909, WALNUT_00019965, WALNUT_00020159, WALNUT_00020195, WALNUT_00020431, WALNUT_00020664, WALNUT_00020803, WALNUT_00020828,
WALNUT_00020875, WALNUT_00020911, WALNUT_00021132, WALNUT_00021143, WALNUT_00021353, WALNUT_00021372, WALNUT_00021411, WALNUT_00021493, WALNUT_00021494, WALNUT_00021665, WALNUT_00021670, WALNUT_00021713, WALNUT_00021961, WALNUT_00022140, WALNUT_00022250, WALNUT_00022274, WALNUT_00022333, WALNUT_00022343, WALNUT_00022359, WALNUT_00022443, WALNUT_00022524, WALNUT_00022560, WALNUT_00022569, WALNUT_00022763, WALNUT_00023101,
WALNUT_00023241, WALNUT_00023250, WALNUT_00023438, WALNUT_00023445, WALNUT_00023499, WALNUT_00023578, WALNUT_00023641, WALNUT_00023736, WALNUT_00023756, WALNUT_00023854, WALNUT_00023857, WALNUT_00023859, WALNUT_00023885, WALNUT_00024000, WALNUT_00024208, WALNUT_00024338, WALNUT_00024447, WALNUT_00024476, WALNUT_00024618, WALNUT_00024930, WALNUT_00025127, WALNUT_00025133, WALNUT_00025420, WALNUT_00025440, WALNUT_00025467,
WALNUT_00025650, WALNUT_00025857, WALNUT_00026524, WALNUT_00026559, WALNUT_00026577, WALNUT_00026585, WALNUT_00026855, WALNUT_00026995, WALNUT_00027072, WALNUT_00027160, WALNUT_00027211, WALNUT_00027216, WALNUT_00027218, WALNUT_00027431, WALNUT_00027457, WALNUT_00027479, WALNUT_00027569, WALNUT_00028021, WALNUT_00028381, WALNUT_00028424, WALNUT_00028539, WALNUT_00028588, WALNUT_00028615, WALNUT_00028654, WALNUT_00028656,
WALNUT_00028906, WALNUT_00028997, WALNUT_00029279, WALNUT_00029715, WALNUT_00029936, WALNUT_00029964, WALNUT_00029987, WALNUT_00030001, WALNUT_00030362, WALNUT_00030775, WALNUT_00031497, WALNUT_00031651, WALNUT_00031766, WALNUT_00031931, WALNUT_00032069, WALNUT_00032278, WALNUT_00032439
